Organism: Moorena producens 3L. Proteins placed by automatic annotation (unreviewed entries).

Sub-pathway: protein N(6)-(lipoyl)lysine from octanoyl-[acyl-carrier-protein]
Step 1 of 2: lipoyl(octanoyl) transferase (EC 2.3.1.181). Genes: lipB (LYNGBM3L_17270, F4XSG8)
  octanoyl-[ACP] + L-lysyl-[protein] = N(6)-octanoyl-L-lysyl-[protein] + holo-[ACP] + H(+) [RHEA:17665]
Step 2 of 2: lipoyl synthase (EC 2.8.1.8). Genes: lipA (LYNGBM3L_25690, F4XP10), lipA (LYNGBM3L_46270, F4XWT1)
  [[Fe-S] cluster scaffold protein carrying a second [4Fe-4S](2+) cluster] + N(6)-octanoyl-L-lysyl-[protein] + 2 oxidized [2Fe-2S]-[ferredoxin] + 2 S-adenosyl-L-methionine + 4 H(+) = [[Fe-S] cluster scaffold protein] + N(6)-[(R)-dihydrolipoyl]-L-lysyl-[protein] + 4 Fe(3+) + 2 hydrogen sulfide + 2 5'-deoxyadenosine + 2 L-methionine + 2 reduced [2Fe-2S]-[ferredoxin] [RHEA:16585]

Pathway: protein lipoylation via endogenous pathway (protein modification) in Moorena producens 3L.
